S-adenosylmethioninamine biosynthesis in Longimycelium tulufanense

Class: Amine and polyamine biosynthesis. Proteins placed by automatic annotation (unreviewed entries).

Sub-pathway: S-adenosylmethioninamine from S-adenosyl-L-methionine
Step 1 of 1: adenosylmethionine decarboxylase (EC 4.1.1.50). Genes: speD (GCM10012275_58600, A0A8J3CK41)
  S-adenosyl-L-methionine + H(+) = S-adenosyl 3-(methylsulfanyl)propylamine + CO2 [RHEA:15981]
